Organism: Oryza australiensis

Inferred computationally, by protein orthology, from the curated rice pathway; names of forms and residue numbers follow that pathway's proteins.

Steps in order:

Step 1: Serine O-acetyltransferase
Reaction: L-Ser + Ac-CoA -> OAcSer + CoA-SH
Location: cytosol
Catalyst: Serine O-acetyltransferase, L-serine O-acetyltransferase activity (EC 2.3.1.30)
Where:
  L-Ser = L-serine zwitterion
  Ac-CoA = acetyl-CoA(4-)
  OAcSer = O-acetyl-L-serine
  CoA-SH = coenzyme A(4-)
  Serine O-acetyltransferase = any of AuLcomp18269_c0_seq1, Homologues of serine acetyltransferase protein (LOC_OS03G08660.1)
  Homologues of serine acetyltransferase protein (LOC_OS03G08660.1) = any of AuLcomp18039_c0_seq1, AuLcomp18041_c0_seq1
Leads to: step 2

Step 2: Cysteine synthase
Reaction: OAcSer + H2S -> L-Cys + CH3COO-
Location: cytosol
Catalyst: Homologues of cysteine synthase (LOC_OS03G53650.1), cysteine synthase activity (EC 2.5.1.47)
Where:
  H2S = hydrosulfide
  L-Cys = L-cysteine zwitterion
  CH3COO- = acetic acid
  Homologues of cysteine synthase (LOC_OS03G53650.1) = any of AuLcomp7276_c0_seq1, AuLcomp1049_c0_seq1, AuLcomp383_c0_seq1, AuLcomp1048_c0_seq1, AuLcomp7275_c0_seq1

Members (8): AuLcomp1048_c0_seq1, AuLcomp1049_c0_seq1, AuLcomp18039_c0_seq1, AuLcomp18041_c0_seq1, AuLcomp18269_c0_seq1, AuLcomp383_c0_seq1, AuLcomp7275_c0_seq1, AuLcomp7276_c0_seq1

Pathway: Cysteine biosynthesis I
Plant Reactome R-OAU-1119331; GO: L-cysteine biosynthetic process (GO:0019344)

Part of: Amino acid biosynthesis